Chloroalkane and chloroalkene degradation in unclassified Clostridiales 5 (metagenomic species pangenome msp_0759)
Subsystem of Gut microbiome atlas model msp_0759, a genome-scale metabolic model of unclassified Clostridiales 5 (metagenomic species pangenome msp_0759). It holds 5 reactions.
The model file names no subsystems; reactions are grouped by the subsystem or pathway that their identifiers have in BiGG, VMH, KEGG or MetaCyc, so a group may be only a fragment of its pathway.

1. Chloroacetaldehyde:NAD+ oxidoreductase, EC 1.2.1.3
   H2O + NAD + 2-Chloroethanal => NADH + 2 H+ + Chloroacetic acid  (cytosol)

2. trans-3-Chloro-2-propene-1-ol:NAD+ oxidoreductase, EC 1.1.1.1
   NAD + trans-3-Chloro-2-propene-1-ol <=> NADH + H+ + 3-Chloroallyl aldehyde  (cytosol)

3. rxn03552, EC 1.2.1.3
   H2O + 3-Chloroallyl aldehyde => 3 H+ + trans-3-Chloroacrylic acid  (cytosol)

4. cis-3-Chloro-2-propene-1-ol:NAD+ oxidoreductase, EC 1.1.1.1
   NAD + cis-3-Chloro-2-propene-1-ol <=> NADH + H+ + cis-3-Chloroallyl aldehyde  (cytosol)

5. rxn06890, EC 1.2.1.3
   H2O + cis-3-Chloroallyl aldehyde => 3 H+ + cis-3-Chloroacrylic acid  (cytosol)